Nucleotide excision repair - Bartonella sp. 1-1C
KEGG pathway baro03420
Organism: Bartonella sp. 1-1C (Prokaryotes > Bacteria > Alphaproteobacteria > Bartonella)
Projected from a reference pathway through KEGG orthologs, so not all of it need apply to this organism.
Class: Genetic Information Processing > Replication and repair

Nucleotide excision repair (NER) is a mechanism to recognize and repair bulky DNA damage caused by compounds, environmental carcinogens, and exposure to UV-light. In humans hereditary defects in the NER pathway are linked to at least three diseases: xeroderma pigmentosum (XP), Cockayne syndrome (CS), and trichothiodystrophy (TTD). The repair of damaged DNA involves at least 30 polypeptides within two different sub-pathways of NER known as transcription-coupled repair (TCR-NER) and global genome repair (GGR-NER). TCR refers to the expedited repair of lesions located in the actively transcribed strand of genes by RNA polymerase II (RNAP II). In GGR-NER the first step of damage recognition involves XPC-hHR23B complex together with XPE complex (in prokaryotes, uvrAB complex). The following steps of GGR-NER and TCR-NER are similar.

Genes
* B11Cv2_006070: transcription-repair coupling factor [K03723; EC 5.6.2.4]
* B11Cv2_007050: Excinuclease ABC subunit A [K03701]
* B11Cv2_009880: Excinuclease ABC subunit B [K03702]
* B11Cv2_007710: Excinuclease ABC subunit C [K03703]
* B11Cv2_003030: ATP-dependent DNA helicase, Rep family [K03657; EC 5.6.2.4]
* B11Cv2_013100: DNA polymerase I [K02335; EC 2.7.7.7]
* B11Cv2_002990: DNA ligase (NAD+) [K01972; EC 6.5.1.2]
